ecModel_batch_improved (Yeast-Species-GEMs, ec_Lachancea_thermotolerans_GEM): Pentose phosphate pathway
Organism: Lachancea thermotolerans
35 reactions and 19 genes.

1. deoxyribokinase (No1) (r_0332No1)
   2-deoxy-D-ribose + ATP + 2.7233e-05 prot_C5DKD2 => 2-deoxy-D-ribose 5-phosphate + ADP + H+  (cytoplasm)
   Genes: C5DKD2_LACTC

2. ribokinase (No1) (r_0969No1)
   ATP + D-ribose + 2.572e-05 prot_C5DKD2 => ADP + H+ + ribose-5-phosphate  (cytoplasm)
   Genes: C5DKD2_LACTC

3. phosphoribosylpyrophosphate synthetase (r_0916), EC 2.7.6.1
   ATP + ribose-5-phosphate => AMP + H+ + PRPP  (cytoplasm)
   Genes: (C5DFH0_LACTC and C5DE68_LACTC) or (C5DFH0_LACTC and C5DGQ3_LACTC) or (C5DE68_LACTC and C5DKQ1_LACTC)

4. phosphopentomutase (reversible) (r_0907_REV), EC 5.4.2.2, 5.4.2.7
   ribose-5-phosphate => alpha-D-ribose 1-phosphate(2-)  (cytoplasm)
   Genes: C5DGF0_LACTC or C5DDU5_LACTC

5. phosphopentomutase (r_0907), EC 5.4.2.2, 5.4.2.7
   alpha-D-ribose 1-phosphate(2-) => ribose-5-phosphate  (cytoplasm)
   Genes: C5DGF0_LACTC or C5DDU5_LACTC

6. ribose-5-phosphate isomerase (reversible) (r_0982_REV), EC 5.3.1.6
   ribose-5-phosphate => D-ribulose 5-phosphate  (cytoplasm)
   Genes: C5DMD9_LACTC

7. ribose-5-phosphate isomerase (r_0982), EC 5.3.1.6
   D-ribulose 5-phosphate => ribose-5-phosphate  (cytoplasm)
   Genes: C5DMD9_LACTC

8. transketolase 1 (No1) (r_1049No1)
   D-xylulose 5-phosphate + ribose-5-phosphate + 2.851e-06 prot_C5DLC4 => glyceraldehyde 3-phosphate + sedoheptulose 7-phosphate  (cytoplasm)
   Genes: C5DLC4_LACTC

9. transaldolase (No1) (r_1048No1)
   glyceraldehyde 3-phosphate + sedoheptulose 7-phosphate + 1.213e-05 prot_C5DNI7 => D-erythrose 4-phosphate + D-fructose 6-phosphate  (cytoplasm)
   Genes: C5DNI7_LACTC

10. transketolase 2 (No1) (r_1050No1)
   D-erythrose 4-phosphate + D-xylulose 5-phosphate + 2.851e-06 prot_C5DLC4 => D-fructose 6-phosphate + glyceraldehyde 3-phosphate  (cytoplasm)
   Genes: C5DLC4_LACTC

11. phosphofructokinase (arm) (arm_r_0886)
   ATP + D-fructose 6-phosphate => pmet_r_0886  (cytoplasm)
   Genes: C5DCN7_LACTC or C5DBW5_LACTC

12. phosphofructokinase (No1) (r_0886No1)
   pmet_r_0886 + 7.7809e-07 prot_C5DCN7 => ADP + D-fructose 1,6-bisphosphate + H+  (cytoplasm)
   Genes: C5DCN7_LACTC

13. fructose-bisphosphatase (r_0449), EC 3.1.3.11
   D-fructose 1,6-bisphosphate + H2O => D-fructose 6-phosphate + phosphate  (cytoplasm)
   Genes: C5DFB7_LACTC

14. glucose-6-phosphate isomerase (reversible) (No1) (r_0467_REVNo1)
   D-fructose 6-phosphate + 4.2735e-07 prot_C5DII0 => D-glucose 6-phosphate  (cytoplasm)
   Genes: C5DII0_LACTC

15. phosphoglucomutase (r_0888), EC 5.4.2.2
   D-glucose 6-phosphate => D-glucose 1-phosphate  (cytoplasm)
   Genes: C5DGF0_LACTC

16. phosphoglucomutase (reversible) (r_0888_REV), EC 5.4.2.2
   D-glucose 1-phosphate => D-glucose 6-phosphate  (cytoplasm)
   Genes: C5DGF0_LACTC

17. glucose 6-phosphate dehydrogenase (No1) (r_0466No1)
   D-glucose 6-phosphate + NADP(+) + 4.8648e-07 prot_C5E1X3 => 6-O-phosphono-D-glucono-1,5-lactone + H+ + NADPH  (cytoplasm)
   Genes: C5E1X3_LACTC

18. 6-phosphogluconolactonase (r_0091), EC 3.1.1.31
   6-O-phosphono-D-glucono-1,5-lactone + H2O => 6-phospho-D-gluconate + H+  (cytoplasm)
   Genes: C5E1Z3_LACTC

19. phosphogluconate dehydrogenase (No1) (r_0889No1)
   6-phospho-D-gluconate + NADP(+) + 3.8052e-06 prot_C5DD65 => carbon dioxide + D-ribulose 5-phosphate + NADPH  (cytoplasm)
   Genes: C5DD65_LACTC

20. ribulose 5-phosphate 3-epimerase (No1) (r_0984No1)
   D-ribulose 5-phosphate + 2.1368e-07 prot_C5DKN4 => D-xylulose 5-phosphate  (cytoplasm)
   Genes: C5DKN4_LACTC

21. ribulose 5-phosphate 3-epimerase (reversible) (No1) (r_0984_REVNo1)
   D-xylulose 5-phosphate + 2.1368e-07 prot_C5DKN4 => D-ribulose 5-phosphate  (cytoplasm)
   Genes: C5DKN4_LACTC

22. glucose-6-phosphate isomerase (No1) (r_0467No1)
   D-glucose 6-phosphate + 2.7778e-07 prot_C5DII0 => D-fructose 6-phosphate  (cytoplasm)
   Genes: C5DII0_LACTC

23. transaldolase (reversible) (No1) (r_1048_REVNo1)
   D-erythrose 4-phosphate + D-fructose 6-phosphate + 1.213e-05 prot_C5DNI7 => glyceraldehyde 3-phosphate + sedoheptulose 7-phosphate  (cytoplasm)
   Genes: C5DNI7_LACTC

24. fructose-bisphosphate aldolase (reversible) (No1) (r_0450_REVNo1)
   dihydroxyacetone phosphate + glyceraldehyde 3-phosphate + 0.13889 prot_C5DGT9 => D-fructose 1,6-bisphosphate  (cytoplasm)
   Genes: C5DGT9_LACTC

25. fructose-bisphosphate aldolase (No1) (r_0450No1)
   D-fructose 1,6-bisphosphate + 4.3066e-06 prot_C5DGT9 => dihydroxyacetone phosphate + glyceraldehyde 3-phosphate  (cytoplasm)
   Genes: C5DGT9_LACTC

26. D-fructose 1-phosphate D-glyceraldehyde-3-phosphate-lyase (reversible) (No1) (r_0322_REVNo1)
   D-glyceraldehyde + dihydroxyacetone phosphate + 0.13889 prot_C5DGT9 => D-fructose 1-phosphate  (cytoplasm)
   Genes: C5DGT9_LACTC

27. D-fructose 1-phosphate D-glyceraldehyde-3-phosphate-lyase (No1) (r_0322No1)
   D-fructose 1-phosphate + 4.5687e-05 prot_C5DGT9 => D-glyceraldehyde + dihydroxyacetone phosphate  (cytoplasm)
   Genes: C5DGT9_LACTC

28. sedoheptulose 1,7-bisphosphate D-glyceraldehyde-3-phosphate-lyase (reversible) (No1) (r_0990_REVNo1)
   D-erythrose 4-phosphate + dihydroxyacetone phosphate + 0.13889 prot_C5DGT9 => sedoheptulose 1,7-bisphosphate  (cytoplasm)
   Genes: C5DGT9_LACTC

29. sedoheptulose 1,7-bisphosphate D-glyceraldehyde-3-phosphate-lyase (No1) (r_0990No1)
   sedoheptulose 1,7-bisphosphate + 0.092593 prot_C5DGT9 => D-erythrose 4-phosphate + dihydroxyacetone phosphate  (cytoplasm)
   Genes: C5DGT9_LACTC

30. transketolase 1 (reversible) (No1) (r_1049_REVNo1)
   glyceraldehyde 3-phosphate + sedoheptulose 7-phosphate + 2.851e-06 prot_C5DLC4 => D-xylulose 5-phosphate + ribose-5-phosphate  (cytoplasm)
   Genes: C5DLC4_LACTC

31. transketolase 2 (reversible) (No1) (r_1050_REVNo1)
   D-fructose 6-phosphate + glyceraldehyde 3-phosphate + 2.851e-06 prot_C5DLC4 => D-erythrose 4-phosphate + D-xylulose 5-phosphate  (cytoplasm)
   Genes: C5DLC4_LACTC

32. phosphofructokinase (s7p) (arm) (arm_r_0887)
   ATP + sedoheptulose 7-phosphate => pmet_r_0887  (cytoplasm)
   Genes: C5DCN7_LACTC or C5DBW5_LACTC

33. phosphofructokinase (s7p) (No1) (r_0887No1)
   7.7809e-07 prot_C5DCN7 + pmet_r_0887 => ADP + H+ + sedoheptulose 1,7-bisphosphate  (cytoplasm)
   Genes: C5DCN7_LACTC

34. phosphofructokinase (s7p) (No2) (r_0887No2)
   7.7809e-07 prot_C5DBW5 + pmet_r_0887 => ADP + H+ + sedoheptulose 1,7-bisphosphate  (cytoplasm)
   Genes: C5DBW5_LACTC

35. phosphofructokinase (No2) (r_0886No2)
   pmet_r_0886 + 7.7809e-07 prot_C5DBW5 => ADP + D-fructose 1,6-bisphosphate + H+  (cytoplasm)
   Genes: C5DBW5_LACTC

Genes: C5E1Z3_LACTC, C5DFB7_LACTC, C5DGF0_LACTC, C5DDU5_LACTC, C5DFH0_LACTC, C5DE68_LACTC, C5DGQ3_LACTC, C5DKQ1_LACTC, C5DMD9_LACTC, C5DGT9_LACTC, C5DKD2_LACTC, C5E1X3_LACTC, C5DII0_LACTC, C5DCN7_LACTC, C5DBW5_LACTC, C5DD65_LACTC, C5DKN4_LACTC, C5DNI7_LACTC, C5DLC4_LACTC